# Pentose phosphate pathway - Caloenas nicobarica (Nicobar pigeon)
KEGG pathway cnic00030
Organism: Caloenas nicobarica (Nicobar pigeon) (Eukaryotes > Animals > Birds > other Neoaves)
The steps and any description are KEGG's general ones. This genome's genes are matched to them by orthology.
Only part of this genome's gene assignments is listed here.
Class: Metabolism > Carbohydrate metabolism

The pentose phosphate pathway is a process of glucose turnover that produces NADPH as reducing equivalents and pentoses as essential parts of nucleotides. There are two different phases in the pathway. One is irreversible oxidative phase in which glucose-6P is converted to ribulose-5P by oxidative decarboxylation, and NADPH is generated. The other is reversible non-oxidative phase in which phosphorylated sugars are interconverted to generate xylulose-5P, ribulose-5P, and ribose-5P. Phosphoribosyl pyrophosphate (PRPP) formed from ribose-5P is an activated compound used in the biosynthesis of histidine and purine/pyrimidine nucleotides. This pathway map also shows the Entner-Doudoroff pathway where 6-P-gluconate is dehydrated and then cleaved into pyruvate and glyceraldehyde-3P.

## Pentose phosphate pathway (Pentose phosphate cycle) (module M00004, complete in this genome)
(1) beta-D-Glucose 6-phosphate => D-Glucono-1,5-lactone 6-phosphate. beta-D-Glucose 6-phosphate + NADP+ <=> D-Glucono-1,5-lactone 6-phosphate + NADPH + H+ (R02736, EC 1.1.1.363, 1.1.1.49). Catalysed by glucose-6-phosphate 1-dehydrogenase: G6PD (135999639); hexose-6-phosphate dehydrogenase: H6PD (135997553). Alternatively: beta-D-Glucose 6-phosphate + NAD+ <=> D-Glucono-1,5-lactone 6-phosphate + NADH + H+ (R10907, EC 1.1.1.363). Catalysed by glucose-6-phosphate 1-dehydrogenase: G6PD.
(2) D-Glucono-1,5-lactone 6-phosphate => 6-Phospho-D-gluconate. D-Glucono-1,5-lactone 6-phosphate + H2O <=> 6-Phospho-D-gluconate (R02035, EC 3.1.1.31). Catalysed by 6-phosphogluconolactonase: PGLS (136000919); hexose-6-phosphate dehydrogenase: H6PD.
(3) 6-Phospho-D-gluconate => D-Ribulose 5-phosphate. 6-Phospho-D-gluconate + NADP+ <=> D-Ribulose 5-phosphate + CO2 + NADPH + H+ (R01528, EC 1.1.1.44). Catalysed by 6-phosphogluconate dehydrogenase: PGD (135997485). Alternatively: 6-Phospho-D-gluconate + NAD+ <=> D-Ribulose 5-phosphate + CO2 + NADH + H+ (R10221, EC 1.1.1.343). Catalysed by 6-phosphogluconate dehydrogenase: PGD.
(4) D-Ribulose 5-phosphate <=> D-Xylulose 5-phosphate (R01529, EC 5.1.3.1). Catalysed by ribulose-phosphate 3-epimerase: RPE (135990548).
(5) From the product of step 3: D-Ribulose 5-phosphate <=> D-Ribose 5-phosphate. D-Ribose 5-phosphate <=> D-Ribulose 5-phosphate (R01056, EC 5.3.1.6). Catalysed by ribose 5-phosphate isomerase A: RPIA (135988250).
(6) D-Ribose 5-phosphate + D-Xylulose 5-phosphate <=> Sedoheptulose 7-phosphate + D-Glyceraldehyde 3-phosphate. Sedoheptulose 7-phosphate + D-Glyceraldehyde 3-phosphate <=> D-Ribose 5-phosphate + D-Xylulose 5-phosphate (R01641, EC 2.2.1.1). Catalysed by transketolase: TKT (135992931).
(7) Sedoheptulose 7-phosphate + D-Glyceraldehyde 3-phosphate <=> D-Erythrose 4-phosphate + D-Fructose 6-phosphate (R08575, EC 2.2.1.2). Catalysed by transaldolase: TALDO1 (135988950).
(8) D-Erythrose 4-phosphate + D-Xylulose 5-phosphate <=> D-Fructose 6-phosphate + D-Glyceraldehyde 3-phosphate. D-Fructose 6-phosphate + D-Glyceraldehyde 3-phosphate <=> D-Erythrose 4-phosphate + D-Xylulose 5-phosphate (R01067, EC 2.2.1.1). Catalysed by transketolase: TKT.
(9) D-Fructose 6-phosphate <=> alpha-D-Glucose 6-phosphate. alpha-D-Glucose 6-phosphate <=> D-Fructose 6-phosphate (R13199, EC 5.3.1.9). Catalysed by glucose-6-phosphate isomerase: GPI (135992132).
(10) alpha-D-Glucose 6-phosphate <=> beta-D-Glucose 6-phosphate (R02739, EC 5.3.1.9). Catalysed by glucose-6-phosphate isomerase: GPI.

## Further reactions
  D-Fructose 6-phosphate => D-Fructose 1,6-bisphosphate. ATP + D-Fructose 6-phosphate <=> ADP + D-Fructose 1,6-bisphosphate (R00756, EC 2.7.1.11). Catalysed by 6-phosphofructokinase 1: PFKP (135984711), PFKL (135991233), PFKM (136000594).
  D-Fructose 1,6-bisphosphate <=> D-Glyceraldehyde 3-phosphate. D-Fructose 1,6-bisphosphate <=> Glycerone phosphate + D-Glyceraldehyde 3-phosphate (R01068, EC 4.1.2.13). Catalysed by fructose-bisphosphate aldolase, class I: ALDOC (135995576), ALDOA (135999446), ALDOB (136001981).
  D-Ribose 5-phosphate <=> 5-Phospho-alpha-D-ribose 1-diphosphate. ATP + D-Ribose 5-phosphate <=> AMP + 5-Phospho-alpha-D-ribose 1-diphosphate (R01049, EC 2.7.6.1). Catalysed by ribose-phosphate pyrophosphokinase: PRPS2 (135991351), 135992903, PRPS1 (135993371).
  alpha-D-Glucose 6-phosphate <=> beta-D-Fructose 6-phosphate (R02740, EC 5.3.1.9). Catalysed by glucose-6-phosphate isomerase: GPI.
  D-Gluconic acid => 6-Phospho-D-gluconate. ATP + D-Gluconic acid <=> ADP + 6-Phospho-D-gluconate (R01737, EC 2.7.1.12). Catalysed by gluconokinase: IDNK (136001812).
  D-Glycerate => 2-Phospho-D-glycerate. D-Glycerate + ATP <=> 2-Phospho-D-glycerate + ADP (R08572, EC 2.7.1.165). Catalysed by glycerate 2-kinase: GLYCTK (135992989).
  D-Ribose <=> D-Ribose 5-phosphate. ATP + D-Ribose <=> ADP + D-Ribose 5-phosphate (R01051, EC 2.7.1.15). Catalysed by ribokinase: RBKS (135986454).
  alpha-D-Ribose 1-phosphate <=> D-Ribose 5-phosphate (R01057, EC 5.4.2.2, 5.4.2.7). Catalysed by phosphoglucomutase: PGM1 (136001700); phosphoglucomutase / phosphopentomutase: PGM2 (135988209).
  Sedoheptulose => Sedoheptulose 7-phosphate. ATP + Sedoheptulose <=> ADP + Sedoheptulose 7-phosphate (R01844, EC 2.7.1.14). Catalysed by sedoheptulokinase: SHPK (135995733).
  2-Deoxy-D-ribose 1-phosphate <=> 2-Deoxy-D-ribose 5-phosphate (R02749, EC 5.4.2.7). Catalysed by phosphoglucomutase / phosphopentomutase: PGM2.
  2-Deoxy-D-ribose 5-phosphate <=> D-Glyceraldehyde 3-phosphate. 2-Deoxy-D-ribose 5-phosphate <=> D-Glyceraldehyde 3-phosphate + Acetaldehyde (R01066, EC 4.1.2.4). Catalysed by deoxyribose-phosphate aldolase: DERA (135995307).
  Deoxyribose <=> 2-Deoxy-D-ribose 5-phosphate. 2-Deoxy-D-ribose 5-phosphate + ADP <=> Deoxyribose + ATP (R02750, EC 2.7.1.15). Catalysed by ribokinase: RBKS.

## Modules complete in this genome
  Pentose phosphate pathway (Pentose phosphate cycle) (M00004)
  PRPP biosynthesis, ribose-5P => PRPP (M00005)
  Pentose phosphate pathway, oxidative phase, glucose-6P => ribulose-5P (M00006)
  Pentose phosphate pathway, non-oxidative phase, fructose-6P => ribose-5P (M00007)
